Lelliottia_amnigena_S37_bc37__testmultiplegenomes_RAST_fbamodel_SEED_model (TheMEMOLab/SalmonMicrobialGenomeAtlas_SMGA): Butanoate metabolism
Organism: Lelliottia amnigena
3 reactions and 5 genes.
The model file names no subsystems; reactions are grouped by the subsystem or pathway that their identifiers have in BiGG, VMH, KEGG or MetaCyc, so a group may be only a fragment of its pathway.

- NAD + BDOH ⇌ NADH + H+ + (-)-acetoin in the cytosol_0. R Butane 2 3 diol NAD plus oxidoreductase (EC 1.1.1.4), encoded by Lelliottia_amnigena_S37_bc37__testmultiplegenomes.RAST.CDS.3689 or Lelliottia_amnigena_S37_bc37__testmultiplegenomes.RAST.CDS.3688.
- H+ + (2S)-2-hydroxy-2-methyl-3-oxobutanoate → CO2 + (-)-acetoin in the cytosol_0. S 2 Hydroxy 2 methyl 3 oxobutanoate carboxy lyase (EC 4.1.1.5), encoded by Lelliottia_amnigena_S37_bc37__testmultiplegenomes.RAST.CDS.3691.
- ATP + CoA + Acetoacetate → PPi + AMP + H+ + Acetoacetyl-CoA in the cytosol_0. Acetoacetate:CoA ligase (AMP-forming) (EC 6.2.1.16), encoded by Lelliottia_amnigena_S37_bc37__testmultiplegenomes.RAST.CDS.4303 or Lelliottia_amnigena_S37_bc37__testmultiplegenomes.RAST.CDS.3197.

Genes: Lelliottia_amnigena_S37_bc37__testmultiplegenomes.RAST.CDS.3689, Lelliottia_amnigena_S37_bc37__testmultiplegenomes.RAST.CDS.3688, Lelliottia_amnigena_S37_bc37__testmultiplegenomes.RAST.CDS.3691, Lelliottia_amnigena_S37_bc37__testmultiplegenomes.RAST.CDS.4303, Lelliottia_amnigena_S37_bc37__testmultiplegenomes.RAST.CDS.3197